L-methionine biosynthesis via de novo pathway in Chryseobacterium taichungense

Class: Amino-acid biosynthesis. Proteins placed by automatic annotation (unreviewed entries).

Sub-pathway: L-homocysteine from O-succinyl-L-homoserine
Step 1 of 1. Genes: metZ (SAMN05421856_104115, A0A1H7Z8C2)
  O-succinyl-L-homoserine + hydrogen sulfide = L-homocysteine + succinate [RHEA:27826]

Sub-pathway: L-homoserine from L-aspartate
Step 1 of 3: aspartate kinase (EC 2.7.2.4). Genes: SAMN05421856_10156 (A0A1H7VJA2)
  L-aspartate + ATP = 4-phospho-L-aspartate + ADP [RHEA:23776]
Step 1 of 3: aspartate kinase (EC 2.7.2.4); homoserine dehydrogenase (EC 1.1.1.3). Genes: SAMN05421856_101420 (A0A1H7W1A4)
  L-aspartate + ATP = 4-phospho-L-aspartate + ADP [RHEA:23776]
  L-homoserine + NAD(+) = L-aspartate 4-semialdehyde + NADH + H(+) [RHEA:15757]
  L-homoserine + NADP(+) = L-aspartate 4-semialdehyde + NADPH + H(+) [RHEA:15761]
Step 2 of 3: aspartate-semialdehyde dehydrogenase (EC 1.2.1.11). Genes: asd (SAMN05421856_104311, A0A1H7ZI80)
  L-aspartate 4-semialdehyde + phosphate + NADP(+) = 4-phospho-L-aspartate + NADPH + H(+) [RHEA:24284]
Step 3 of 3: homoserine dehydrogenase (EC 1.1.1.3). Genes: SAMN05421856_104116 (A0A1H7ZA36)
  L-homoserine + NAD(+) = L-aspartate 4-semialdehyde + NADH + H(+) [RHEA:15757]
  L-homoserine + NADP(+) = L-aspartate 4-semialdehyde + NADPH + H(+) [RHEA:15761]

Sub-pathway: L-methionine from L-homocysteine (MetH route)
Step 1 of 1: methionine synthase (EC 2.1.1.13). Genes: SAMN05421856_104112 (A0A1H7Z958)
  (6S)-5-methyl-5,6,7,8-tetrahydrofolate + L-homocysteine = (6S)-5,6,7,8-tetrahydrofolate + L-methionine [RHEA:11172]
